L-lysine degradation via saccharopine pathway in Flavobacterium oncorhynchi

Class: Amino-acid degradation. Proteins placed by automatic annotation (unreviewed entries).

Sub-pathway: glutaryl-CoA from L-lysine
Step 6 of 6: dihydrolipoyllysine-residue succinyltransferase (EC 2.3.1.61). Genes: B0A75_07695 (A0A226I4Y7)
  N(6)-[(R)-dihydrolipoyl]-L-lysyl-[protein] + succinyl-CoA = N(6)-[(R)-S(8)-succinyldihydrolipoyl]-L-lysyl-[protein] + CoA [RHEA:15213]
